DTTP biosynthesis in Schaedlerella arabinosiphila

Class: Pyrimidine metabolism. Proteins placed by automatic annotation (unreviewed entries).

Member: thymidylate synthase (EC 2.1.1.45). Genes: thyA (EBB54_08870, A0A3R8KTD0)
  dUMP + (6R)-5,10-methylene-5,6,7,8-tetrahydrofolate = 7,8-dihydrofolate + dTMP [RHEA:12104]
